Protoheme biosynthesis in Azospirillum palustre

Class: Porphyrin-containing compound metabolism. Proteins placed by automatic annotation (unreviewed entries).

Sub-pathway: protoheme from protoporphyrin-IX
Step 1 of 1: protoporphyrin ferrochelatase (EC 4.98.1.1); coproporphyrin ferrochelatase (EC 4.99.1.9). Genes: hemH (CRT60_34795, A0A2B8B0Z3)
  heme b + 2 H(+) = protoporphyrin IX + Fe(2+) [RHEA:22584]
  Fe-coproporphyrin III + 2 H(+) = coproporphyrin III + Fe(2+) [RHEA:49572]
